Glycolysis in Iodobacter fluviatilis

Class: Carbohydrate degradation. Proteins placed by automatic annotation (unreviewed entries).

Sub-pathway: D-glyceraldehyde 3-phosphate and glycerone phosphate from D-glucose
Step 2 of 4: glucose-6-phosphate isomerase (EC 5.3.1.9). Genes: pgi (C1H71_12245, A0A7G3GAP6)
  alpha-D-glucose 6-phosphate = beta-D-fructose 6-phosphate [RHEA:11816]
Step 3 of 4: diphosphate--fructose-6-phosphate 1-phosphotransferase (EC 2.7.1.90). Genes: pfp (C1H71_13795, A0A7G3GBJ8)
  beta-D-fructose 6-phosphate + diphosphate = beta-D-fructose 1,6-bisphosphate + phosphate + H(+) [RHEA:13613]
Step 4 of 4: fructose-bisphosphate aldolase (EC 4.1.2.13). Genes: C1H71_07085 (A0A7G3G7P6)
  beta-D-fructose 1,6-bisphosphate = D-glyceraldehyde 3-phosphate + dihydroxyacetone phosphate [RHEA:14729]

Sub-pathway: D-glyceraldehyde 3-phosphate from glycerone phosphate
Step 1 of 1: triose-phosphate isomerase (EC 5.3.1.1). Genes: tpiA (C1H71_04375, A0A7G3GDH0), tpiA (C1H71_18705, A0A7G3GEP9)
  D-glyceraldehyde 3-phosphate = dihydroxyacetone phosphate [RHEA:18585]

Sub-pathway: pyruvate from D-glyceraldehyde 3-phosphate
Step 2 of 5: phosphoglycerate kinase (EC 2.7.2.3). Genes: pgk (C1H71_07095, A0A7G3G869)
  (2R)-3-phosphoglycerate + ATP = (2R)-3-phospho-glyceroyl phosphate + ADP [RHEA:14801]
Step 3 of 5: phosphoglycerate mutase (2,3-diphosphoglycerate-dependent) (EC 5.4.2.11); phosphoglycerate mutase (2,3-diphosphoglycerate-independent) (EC 5.4.2.12). Genes: gpmI (C1H71_05045, A0A7G3G677)
  (2R)-2-phosphoglycerate = (2R)-3-phosphoglycerate [RHEA:15901]
Step 4 of 5: phosphopyruvate hydratase (EC 4.2.1.11). Genes: eno (C1H71_17990, A0A7G3GDJ6)
  (2R)-2-phosphoglycerate = phosphoenolpyruvate + H2O [RHEA:10164]
Step 5 of 5: pyruvate kinase (EC 2.7.1.40). Genes: pyk (C1H71_06105, A0A7G3G7S0)
  pyruvate + ATP = phosphoenolpyruvate + ADP + H(+) [RHEA:18157]
